Organism: Oryza brachyantha
Source: MapMan bin assignment (PLAZA 5.0)

Genes assigned to this bin (2):
- OB03G42860
- LOC102702278 (protein AE7)

MapMan bin: Coenzyme metabolism > iron-sulfur cluster assembly machinery > cytosolic CIA system > transfer phase > carrier protein (CIA2/AE7)
Identifier: 7.11.3.2.2
Parent bin: Coenzyme metabolism > iron-sulfur cluster assembly machinery > cytosolic CIA system > transfer phase
